Pathway: Fructose and mannose metabolism - Arcanobacterium haemolyticum
KEGG pathway ahe00051
Organism: Arcanobacterium haemolyticum (Prokaryotes > Bacteria > Actinomycetota > Arcanobacterium)
The steps and any description are KEGG's general ones. This genome's genes are matched to them by orthology.
Class: Metabolism > Carbohydrate metabolism

GDP-Man biosynthesis, Fru-6P => GDP-Man (module M01000, complete in this genome)
1. D-Fructose 6-phosphate <=> D-Mannose 6-phosphate. D-Mannose 6-phosphate <=> D-Fructose 6-phosphate (R00772, EC 5.3.1.8). Catalysed by mannose-6-phosphate isomerase: Arch_1620.
2. D-Mannose 6-phosphate <=> D-Mannose 1-phosphate (R01818, EC 5.4.2.8). Catalysed by phosphomannomutase: Arch_1263.
3. D-Mannose 1-phosphate => GDP-mannose. GTP + D-Mannose 1-phosphate <=> Diphosphate + GDP-mannose (R00885, EC 2.7.7.13). Catalysed by mannose-1-phosphate guanylyltransferase: Arch_1272.

Further reactions
  D-Fructose => D-Fructose 6-phosphate. ATP + D-Fructose <=> ADP + D-Fructose 6-phosphate (R00760, EC 2.7.1.4). Catalysed by fructokinase: Arch_0036, Arch_1502.
  D-Fructose 6-phosphate => D-Fructose 1,6-bisphosphate. ATP + D-Fructose 6-phosphate <=> ADP + D-Fructose 1,6-bisphosphate (R00756, EC 2.7.1.11). Catalysed by 6-phosphofructokinase 1: Arch_1291.
  D-Fructose 6-phosphate <=> D-Fructose 1,6-bisphosphate. Diphosphate + D-Fructose 6-phosphate <=> Orthophosphate + D-Fructose 1,6-bisphosphate (R00764, EC 2.7.1.90). Catalysed by diphosphate-dependent phosphofructokinase: Arch_0752.
  D-Fructose 1,6-bisphosphate <=> D-Glyceraldehyde 3-phosphate. D-Fructose 1,6-bisphosphate <=> Glycerone phosphate + D-Glyceraldehyde 3-phosphate (R01068, EC 4.1.2.13). Catalysed by fructose-bisphosphate aldolase, class II: Arch_0192.
  D-Glyceraldehyde 3-phosphate <=> Glycerone phosphate (R01015, EC 5.3.1.1). Catalysed by triosephosphate isomerase (TIM): Arch_0882.
  D-Fructose 1-phosphate <=> Glycerone phosphate + D-Glyceraldehyde (R02568, EC 4.1.2.13). Catalysed by fructose-bisphosphate aldolase, class II: Arch_0192.
  D-Allose 6-phosphate <=> D-Allulose 6-phosphate (R09030, EC 5.3.1.6). Catalysed by ribose 5-phosphate isomerase B: Arch_0475, Arch_1476.

Modules complete in this genome
  GDP-Man biosynthesis, Fru-6P => GDP-Man (M01000)
